Organism: Vanilla planifolia
Source: MapMan bin assignment (PLAZA 5.0)

Component (3):
HPP92_009285, HPP92_019895, HPP92_021370

MapMan bin: Protein translocation > chloroplast > inner envelope TIC translocation system > AAA-ATPase motor complex > FtsH12-FtsHi subcomplex
Identifier: 23.1.3.4.1
Parent bin: Protein translocation > chloroplast > inner envelope TIC translocation system > AAA-ATPase motor complex
Child terms with annotated genes: Protein translocation > chloroplast > inner envelope TIC translocation system > AAA-ATPase motor complex > FtsH12-FtsHi subcomplex > component FtsHi (3)
